AGORA2 Yersinia enterocolitica subsp palearctica YE P4: Tryptophan metabolism
Organism: Yersinia enterocolitica subsp palearctica YE P4
17 reactions and 23 genes.

1. 5-Hydroxy-L-Tryptophan Decarboxy-Lyase (5HLTDL), EC 4.1.1.28
   5-hydroxy-L-tryptophan + H+ → CO2 + Serotonin  (cytosol)
   Genes: WP_005163850.1 or YEP4_RS07270

2. 5-Hydroxyindoleacetaldehyde:Oxygen Oxidoreductase (5HOXINDACTO2OX), EC 1.2.3.1
   (5-hydroxyindol-3-yl)acetaldehyde + H2O + O2 → 5-Hydroxyindoleacetate + Hydrogen peroxide + H+  (cytosol)
   Genes: WP_005164659.1

3. 5-Hydroxykynurenamine Decarboxy-Lyase (5HXKYNDCL), EC 4.1.1.28
   5-hydroxykynurenine + H+ → 5-Hydroxykynurenamine + CO2  (cytosol)
   Genes: YEP4_RS07270 or WP_005163850.1

4. Acetyl Coenzyme A C-Acetyltransferase (ACACT1r), EC 2.3.1.9
   2 Acetyl-CoA ⇌ Acetoacetyl-CoA + CoA  (cytosol)
   Genes: (YEP4_RS19240 or YEP4_RS04150) or (YEP4_RS04150 or YEP4_RS19240)

5. anthranilate synthase (ANS), EC 4.1.3.27
   chorismate + L-glutamine → anthranilate + L-glutamate + H+ + Pyruvate  (cytosol)
   Genes: 1329364.3.1083_1.peg or 1329364.3.1084_2.peg

6. anthranilate phosphoribosyltransferase (ANPRT), EC 2.4.2.18
   anthranilate + 5-Phospho-alpha-D-ribose 1-diphosphate → Diphosphate + N-(5-Phospho-D-ribosyl)anthranilate  (cytosol)
   Genes: 1329364.3.1085_5.peg

7. phosphoribosylanthranilate isomerase (PRAI), EC 5.3.1.24
   N-(5-Phospho-D-ribosyl)anthranilate ⇌ 1-(2-Carboxyphenylamino)-1-deoxy-D-ribulose 5-phosphate  (cytosol)
   Genes: 1329364.3.1086_9_6.peg

8. indole-3-glycerol-phosphate synthase (IGPS), EC 4.1.1.48
   1-(2-Carboxyphenylamino)-1-deoxy-D-ribulose 5-phosphate + H+ → C-(3-Indolyl)-glycerol 3-phosphate + CO2 + H2O  (cytosol)
   Genes: 1329364.3.1086_9_6.peg

9. tryptophan synthase (indoleglycerol phosphate) (TRPS1), EC 4.2.1.20
   C-(3-Indolyl)-glycerol 3-phosphate + L-serine → Glyceraldehyde 3-phosphate + H2O + L-tryptophan  (cytosol)
   Genes: 1329364.3.1087_11.peg or 1329364.3.1088_10.peg

10. (1S,2R)-1-C-(indol-3-yl)glycerol 3-phosphate (TRPS3r), EC 4.2.1.20
   C-(3-Indolyl)-glycerol 3-phosphate ⇌ Glyceraldehyde 3-phosphate + Indole  (cytosol)
   Genes: (YEP4_RS15035 and YEP4_RS15030) or (WP_005178112.1 or YEP4_RS04170)

11. tryptophan synthase (indole) (TRPS2), EC 4.2.1.122, 4.2.1.20
   Indole + L-serine → H2O + L-tryptophan  (cytosol)
   Genes: (YEP4_RS15035 and YEP4_RS15030) or (WP_005178112.1 or YEP4_RS04170)

12. L-Tryptophan Decarboxy-Lyase (LTDCL), EC 4.1.1.28
   H+ + L-tryptophan → CO2 + Tryptamine  (cytosol)
   Genes: WP_005163850.1 or YEP4_RS07270

13. anthranilate synthase 2 (ANS2), EC 4.1.3.27
   chorismate + Ammonium → anthranilate + H2O + H+ + Pyruvate  (cytosol)
   Genes: YEP4_RS15055 and YEP4_RS15050

14. 5-(2-Formylethyl)-4,6-dihydroxypicolinate: NADP+ Oxidoreductase (FEDHPNTOR)
   5-(beta-Formylethyl)-4,6-dihydroxypicolinate + H2O + NADP+ ⇌ 5-(beta-Carboxyethyl)-4,6-dihydroxypicolinate + 2 H+ + NADPH  (cytosol)
   Genes: WP_005178403.1 or WP_005158505.1 or YEP4_RS05550

15. 5-(2-Formylethyl)-4,6-dihydroxypicolinate: NAD+ Oxidoreductase (FEDHPOR)
   5-(beta-Formylethyl)-4,6-dihydroxypicolinate + H2O + NAD+ ⇌ 5-(beta-Carboxyethyl)-4,6-dihydroxypicolinate + 2 H+ + NADH  (cytosol)
   Genes: WP_005158505.1 or WP_005178403.1 or YEP4_RS05550

16. Catalase (HMR_4227), EC 1.11.1.6
   2 3-hydroxyanthranilate + 4 O2 → Cinnavalininate + 2 Hydrogen peroxide + 4 H+ + 2 superoxide  (cytosol)
   Genes: YEP4_RS18770 or WP_020282999.1

17. Picolinic Acid Decarboxylase (PCLAD), EC 4.1.1.45
   cis,cis-2-amino-3-(3-oxoprop-1-enyl)but-2-enedioate + H+ → 2-aminomuconate 6-semialdehyde(1-) + CO2  (cytosol)
   Genes: WP_005159660.1

Genes: WP_005163850.1, YEP4_RS07270, WP_005164659.1, YEP4_RS19240, YEP4_RS04150, 1329364.3.1085_5.peg, 1329364.3.1083_1.peg, 1329364.3.1084_2.peg, YEP4_RS15055, YEP4_RS15050, WP_005178403.1, WP_005158505.1, YEP4_RS05550, YEP4_RS18770, WP_020282999.1, 1329364.3.1086_9_6.peg, WP_005159660.1, 1329364.3.1087_11.peg, 1329364.3.1088_10.peg, YEP4_RS15035, YEP4_RS15030, WP_005178112.1, YEP4_RS04170